Aromatic Compounds Degradation, B Ketoadipate pathway in Altibacter lentus JL2010
Subsystem of EMBL GEMs Altibacter lentus JL2010, a genome-scale metabolic model of Altibacter lentus JL2010. It holds 5 reactions and 1 gene.
The model file names no subsystems; reactions are grouped by the subsystem or pathway that their identifiers have in BiGG, VMH, KEGG or MetaCyc, so a group may be only a fragment of its pathway.

reaction | equation | compartment | EC | gene rule | PMID
DHSKDH: Dehydroshikimate dehydratase | 3-Dehydroshikimate → H2O + 3,4-Dihydroxybenzoate | cytosol | 4.2.1.118 | - | -
PCADYOX: Protocatechuate 3 4 dioxygenase | O2 + 3,4-Dihydroxybenzoate → 2 H+ + Cis,cis-Butadiene-1,2,4-tricarboxylate | cytosol | 1.13.11.3 | - | -
MUCCY_kt: MUCCY kt | H+ + Cis,cis-Butadiene-1,2,4-tricarboxylate → 4-Carboxymuconolactone | cytosol | 5.5.1.2 | - | -
OXOAEL: 3-oxoadipate enol-lactone hydrolase | H2O + 5-Oxo-4,5-dihydrofuran-2-acetate → H+ + 3-Oxoadipate | cytosol | 3.1.1.24 | WP_034260238.1 | -
3OADPCOAT: 3-oxoadipate CoA-transferase | Succinyl-CoA + 3-Oxoadipate → 3-Oxoadipyl-CoA + Succinate | cytosol | 2.8.3.6 | - | -